Triacylglycerol biosynthesis in Rhizopus delemar RA 99-880

Class: Glycerolipid metabolism. Proteins placed by automatic annotation (unreviewed entries).

Member: diacylglycerol O-acyltransferase (EC 2.3.1.20). Genes: RO3G_01707 (I1BLC3), RO3G_04959 (I1BVM4)
  an acyl-CoA + a 1,2-diacyl-sn-glycerol = a triacyl-sn-glycerol + CoA [RHEA:10868]
